betulinate biosynthesis

Organism: Ricinus communis
Source: CastorbeanCyc enzyme list, placed on PMN pathways by enzyme name (computationally predicted pathway/genome database)

Reactions in order:
1. lupeol + NADPH + dioxygen + H+ => betulin + NADP+ + H2O (EC 1.14.13; RXN-13497)
   enzyme: beta-amyrin 28-monooxygenase, encoded by 52296.T000001, 28226.T000023, 28226.T000045, 30018.T000008, 30063.T000025, 28842.T000036, 30074.T000041, 30152.T000022, 29728.T000001, 29729.T000098, 29776.T000015, 29776.T000017, 29842.T000113
2. betulin + NADPH + H+ + dioxygen => betulinic aldehyde + NADP+ + 2 H2O (EC 1.14.19; RXN-13498)
   enzyme: beta-amyrin 28-monooxygenase, encoded by 52296.T000001, 28226.T000023, 28226.T000045, 30018.T000008, 30063.T000025, 28842.T000036, 30074.T000041, 30152.T000022, 29728.T000001, 29729.T000098, 29776.T000015, 29776.T000017, 29842.T000113
3. betulinic aldehyde + NADPH + dioxygen => betulinate + NADP+ + H2O (EC 1.14.13; RXN-13499)
   enzyme: beta-amyrin 28-monooxygenase, encoded by 52296.T000001, 28226.T000023, 28226.T000045, 30018.T000008, 30063.T000025, 28842.T000036, 30074.T000041, 30152.T000022, 29728.T000001, 29729.T000098, 29776.T000015, 29776.T000017, 29842.T000113

Genes (13): 52296.T000001, 28226.T000023, 28226.T000045, 30018.T000008, 30063.T000025, 28842.T000036, 30074.T000041, 30152.T000022, 29728.T000001, 29729.T000098, 29776.T000015, 29776.T000017, 29842.T000113

Identifier: PWY-7067
Pathway class: Triterpenoid Biosynthesis
Linked pathways: lupeol -> lupeol biosynthesis
Evidence in the reference record: computational

Summary (from the reference record of this pathway):
Betulinate is a hydroxyl pentacyclic triterpenoic acid that occurs naturally in many plants. As many other triterpenoids betulinate (betulinic acid) has been reported to exhibit a variety of pharmacological effects such as cytotoxic activity [PMID 18835348], activation of insulin secretion in pancreatic β-cells [PMID 14733500], anti-human immunodeficiency virus (HIV) activities [PMID 19520182] and antitumor activity [PMID 20075711] by inducing apoptosis in tumor cells [PMID 15802021]. The cyclization of 2,3-oxidosqualene to form lupeol in this pathway is catalyzed by a oxidosqualene cyclase (lupeol synthase) (see lupeol biosynthesis). A microsomal cytochrome P450-dependent oxidase (CYP716A12) catalyzes a series of oxidation reactions at C-28 of the lupeol backbone which results in the formation of betulinate through the intermediates betulin and probably betulinic aldehyde. The multifunctional lupeol 28-oxidase (CYP716A12) was not only able to carry out the three sequential oxidation steps from lupeol towards betulinate but was also found to catalyze the three-step-oxidation of both α-amyrin to form ursolate (acting as α-amyrin 28-oxidase, see ursolate biosynthesis) and β-amyrin to biosynthesize oleanolate (acting as β-amyrin 28-oxidase, see oleanolate biosynthesis) [PMID 22039103]. Besides the multifunctional Medicago lupeol 28-oxidase another cytochrome P450-dependent oxidase (CYP716A15) has been identified in Vitis vinifera through coexpression analysis and shown to catalyze the same series of oxidations on C-28 of the lupeol core structure to form betulinate [PMID 22039103]. Such multifunctional cytochrome P450's functionalizing substrate backbones with a series of oxidative steps have also been reported in the formation of another triterpenoid, i.e. glycyrrhetinate (see glycyrrhetinate biosynthesis) where β-amyrin 11-oxidase (CYP88D6) and 11-oxo-β-amyrin 30-oxidase (CYP72A154) have been shown to carry out a sequential two (on C-11) and three-step substrate oxidation (on C-30), respectively [PMID 18779566] [PMID 22128119].
